Pathway: Taurine and hypotaurine metabolism - Brevundimonas subvibrioides
KEGG pathway bsb00430
Organism: Brevundimonas subvibrioides (Prokaryotes > Bacteria > Alphaproteobacteria > Brevundimonas)
Projected from a reference pathway through KEGG orthologs, so not all of it need apply to this organism.
Class: Metabolism > Metabolism of other amino acids

Reactions:
  L-Glutamate => 2-Oxoglutarate. L-Glutamate + NAD+ + H2O <=> 2-Oxoglutarate + Ammonia + NADH + H+ (R00243, EC 1.4.1.2). Catalysed by glutamate dehydrogenase: Bresu_0349.
  Taurine => 5-L-Glutamyl-taurine. (5-L-Glutamyl)-peptide + Taurine <=> Peptide + 5-L-Glutamyl-taurine (R01687, EC 2.3.2.2). Catalysed by gamma-glutamyltranspeptidase / glutathione hydrolase: Bresu_0718.
  L-Alanine <=> Pyruvate. L-Alanine + NAD+ + H2O <=> Pyruvate + Ammonia + NADH + H+ (R00396, EC 1.4.1.1). Catalysed by alanine dehydrogenase: Bresu_0170.
